Organism: Streptococcus criceti HS-6. Proteins placed by automatic annotation (unreviewed entries).

Sub-pathway: L-tryptophan from chorismate
Step 1 of 5: anthranilate synthase (EC 4.1.3.27). Genes: trpE (STRCR_2102, G5JS22)
  chorismate + L-glutamine = anthranilate + pyruvate + L-glutamate + H(+) [RHEA:21732]
Step 2 of 5: anthranilate phosphoribosyltransferase (EC 2.4.2.18). Genes: trpD (STRCR_2100, G5JS20)
  N-(5-phospho-beta-D-ribosyl)anthranilate + diphosphate = 5-phospho-alpha-D-ribose 1-diphosphate + anthranilate [RHEA:11768]
Step 3 of 5: phosphoribosylanthranilate isomerase (EC 5.3.1.24). Genes: trpF (STRCR_2098, G5JS18)
  N-(5-phospho-beta-D-ribosyl)anthranilate = 1-(2-carboxyphenylamino)-1-deoxy-D-ribulose 5-phosphate [RHEA:21540]
Step 4 of 5: indole-3-glycerol-phosphate synthase (EC 4.1.1.48). Genes: trpC (STRCR_2099, G5JS19)
  1-(2-carboxyphenylamino)-1-deoxy-D-ribulose 5-phosphate + H(+) = (1S,2R)-1-C-(indol-3-yl)glycerol 3-phosphate + CO2 + H2O [RHEA:23476]
Step 5 of 5: tryptophan synthase (EC 4.2.1.20). Genes: trpA (STRCR_2096, G5JS16), trpB (STRCR_2097, G5JS17)
  (1S,2R)-1-C-(indol-3-yl)glycerol 3-phosphate + L-serine = D-glyceraldehyde 3-phosphate + L-tryptophan + H2O [RHEA:10532]

Pathway: L-tryptophan biosynthesis (amino-acid biosynthesis) in Streptococcus criceti HS-6.
